MapMan bin: RNA biosynthesis > RNA polymerase II-dependent transcription > transcription initiation > TFIIh basal transcription factor complex
Species: Chenopodium quinoa
Database: MapMan bin assignment (PLAZA 5.0)
Identifier: 15.3.3.5
Parent bin: RNA biosynthesis > RNA polymerase II-dependent transcription > transcription initiation
Child terms with annotated genes: RNA biosynthesis > RNA polymerase II-dependent transcription > transcription initiation > TFIIh basal transcription factor complex > core module (16); RNA biosynthesis > RNA polymerase II-dependent transcription > transcription initiation > TFIIh basal transcription factor complex > CAK kinase module (5)

RNA biosynthesis > RNA polymerase II-dependent transcription > transcription initiation > TFIIh basal transcription factor complex > core module (16):
AUR62027890 LOC110702000 AUR62025818 AUR62026893 AUR62015172 AUR62018404 AUR62030470 AUR62019050 AUR62010445 LOC110702061 LOC110692125 AUR62016992 LOC110731724 AUR62021039 LOC110709225 LOC110693603

RNA biosynthesis > RNA polymerase II-dependent transcription > transcription initiation > TFIIh basal transcription factor complex > CAK kinase module (5):
- LOC110715840 (uncharacterized LOC110715840)
- AUR62005165
- LOC110736891 (cyclin-H1-1-like)
- LOC110721901 (RNA polymerase II transcription factor B subunit 3-like)
- LOC110702967 (cyclin-dependent kinase D-1-like)
